Pyridoxal 5'-phosphate salvage in Microbulbifer agarilyticus

Class: Cofactor metabolism. Proteins placed by automatic annotation (unreviewed entries).

Sub-pathway: pyridoxal 5'-phosphate from pyridoxine 5'-phosphate
Step 1 of 1: pyridoxal 5'-phosphate synthase (EC 1.4.3.5). Genes: pdxH (Mag101_11045, A0A1Q2MA16)
  pyridoxine 5'-phosphate + O2 = pyridoxal 5'-phosphate + H2O2 [RHEA:15149]
  pyridoxamine 5'-phosphate + O2 + H2O = pyridoxal 5'-phosphate + H2O2 + NH4(+) [RHEA:15817]
